One subsystem of Path2Models BMID000000141690, a genome-scale metabolic model of Photorhabdus luminescens subsp. laumondii (strain TT01): 2 reactions and 3 genes.
The model assigns no subsystems; reactions are grouped by the KEGG pathway of their KEGG reaction, so a group may be only a fragment of its pathway. Arrows are two-way because the pipeline did not curate directions.

1. 1-hydroxymethylnaphthalene:NAD+ oxidoreductase, EC 1.1.1.1
   H(+) + NADH(2-) + 1-naphthaldehyde ⇌ (1-naphthyl)methanol + NAD(+)  (intracellular)
   Genes: plu1563 or plu2496 or plu4332

2. (2-naphthyl)methanol:NAD+ oxidoreductase, EC 1.1.1.1, 1.1.1.90
   H(+) + NADH(2-) + 2-naphthaldehyde ⇌ (2-naphthyl)methanol + NAD(+)  (intracellular)
   Genes: plu1563 or plu2496 or plu4332

Subsystem: Naphthalene degradation